Chorismate biosynthesis in Paramicrobacterium agarici

Class: Metabolic intermediate biosynthesis. Proteins placed by automatic annotation (unreviewed entries).

Sub-pathway: chorismate from D-erythrose 4-phosphate and phosphoenolpyruvate
Step 1 of 7: 3-deoxy-7-phosphoheptulonate synthase (EC 2.5.1.54). Genes: ATJ78_2433 (A0A2A9DZB3)
  D-erythrose 4-phosphate + phosphoenolpyruvate + H2O = 7-phospho-2-dehydro-3-deoxy-D-arabino-heptonate + phosphate [RHEA:14717]
Step 2 of 7: 3-dehydroquinate synthase (EC 4.2.3.4). Genes: aroB (ATJ78_2275, A0A2A9DZF7)
  7-phospho-2-dehydro-3-deoxy-D-arabino-heptonate = 3-dehydroquinate + phosphate [RHEA:21968]
Step 3 of 7: 3-dehydroquinate dehydratase (EC 4.2.1.10). Genes: aroQ (ATJ78_2276, A0A2A9DYB2)
  3-dehydroquinate = 3-dehydroshikimate + H2O [RHEA:21096]
Step 5 of 7: shikimate kinase (EC 2.7.1.71). Genes: aroK (ATJ78_2274, A0A2A9DZF3)
  shikimate + ATP = 3-phosphoshikimate + ADP + H(+) [RHEA:13121]
Step 6 of 7: 3-phosphoshikimate 1-carboxyvinyltransferase (EC 2.5.1.19). Genes: aroA (ATJ78_1812, A0A2A9DY55)
  3-phosphoshikimate + phosphoenolpyruvate = 5-O-(1-carboxyvinyl)-3-phosphoshikimate + phosphate [RHEA:21256]
Step 7 of 7: chorismate synthase (EC 4.2.3.5). Genes: aroC (ATJ78_2273, A0A2A9DX91)
  5-O-(1-carboxyvinyl)-3-phosphoshikimate = chorismate + phosphate [RHEA:21020]
